Protein biosynthesis > organelle machinery > plastidial ribosome > large ribosomal subunit proteome > component psRPL12
Malus domestica, MapMan bin assignment (PLAZA 5.0)

Identifier: 17.7.2.1.10
Parent bin: Protein biosynthesis > organelle machinery > plastidial ribosome > large ribosomal subunit proteome

Genes assigned to this bin (2):
- MD09G1031000
- MD17G1032900
